# Protein homeostasis > ubiquitin-proteasome system > ubiquitin-fold protein conjugation > ubiquitin conjugation (ubiquitylation) > ubiquitin-ligase E3 activities > RING-domain E3 ligase activities > E3 ubiquitin ligase (BRG)

Organism: Utricularia gibba
Source: MapMan bin assignment (PLAZA 5.0)

Genes assigned to this bin (6):
- unitig_578.g16318
- unitig_46.g18519
- unitig_26.g10076
- unitig_748.g7361
- unitig_37.g12207
- unitig_21.g20252

Identifier: 19.2.2.1.4.3.11
Parent bin: Protein homeostasis > ubiquitin-proteasome system > ubiquitin-fold protein conjugation > ubiquitin conjugation (ubiquitylation) > ubiquitin-ligase E3 activities > RING-domain E3 ligase activities
